# Chromatin organisation > post-translational histone modification > histone deacetylation > HD1 histone deacetylase family

Organism: Sorghum bicolor
Source: MapMan bin assignment (PLAZA 5.0)

Chromatin organisation > post-translational histone modification > histone deacetylation > HD1 histone deacetylase family > class-I histone deacetylase activities (16):
- LOC8055038 (histone deacetylase complex subunit SAP18)
- LOC8058527 (histone deacetylase 8)
- LOC8065038 (probable histone deacetylase 19)
- LOC8065349 (paired amphipathic helix protein Sin3-like 5)
- LOC8066023 (WD40 repeat-containing protein HOS15)
- LOC8071259 (uncharacterized LOC8071259)
- LOC8073075 (histone deacetylase 6)
- LOC8073511 (uncharacterized LOC8073511)
- LOC8075265 (histone deacetylase 9)
- LOC8077149 (uncharacterized LOC8077149)
- LOC8078655 (histone deacetylase 19)
- LOC8079088 (paired amphipathic helix protein Sin3-like 3)
- LOC8081063 (uncharacterized LOC8081063)
- LOC8081559 (uncharacterized LOC8081559)
- LOC8082952 (probable histone deacetylase 19)
- Sobic.005G079400

Chromatin organisation > post-translational histone modification > histone deacetylation > HD1 histone deacetylase family > class-II histone deacetylase (4):
- LOC110432512 (histone deacetylase 15-like)
- LOC8058527 (histone deacetylase 8)
- LOC8060653 (histone deacetylase 5)
- LOC8085432 (histone deacetylase 14)

Chromatin organisation > post-translational histone modification > histone deacetylation > HD1 histone deacetylase family > class-III histone deacetylase (2):
- LOC8085534 (histone deacetylase 2)
- LOC8079300 (histone deacetylase 2)

Identifier: 12.3.2.1
Parent bin: Chromatin organisation > post-translational histone modification > histone deacetylation
Child terms with annotated genes: Chromatin organisation > post-translational histone modification > histone deacetylation > HD1 histone deacetylase family > class-I histone deacetylase activities (16); Chromatin organisation > post-translational histone modification > histone deacetylation > HD1 histone deacetylase family > class-II histone deacetylase (4); Chromatin organisation > post-translational histone modification > histone deacetylation > HD1 histone deacetylase family > class-III histone deacetylase (2)
